Ligand: Spon1
Organism: Rattus norvegicus
Protein name: Spondin-1

Receptors in cell-cell communication lists:
- App (Amyloid-beta precursor protein): listed by ConnectomeDB2025; inferred from the human pair; PMID 14983046
- Lrp8: listed by ConnectomeDB2025; inferred from the human pair; PMID 21488757